# Hedgehog signaling pathway - Geospiza fortis (medium ground-finch)
KEGG pathway gfr04340
Organism: Geospiza fortis (medium ground-finch) (Eukaryotes > Animals > Birds > Passeriformes)
The steps and any description are KEGG's general ones. This genome's genes are matched to them by orthology.
Class: Environmental Information Processing > Signal transduction

The Hedgehog (Hh) signaling pathway has numerous roles in the control of cell proliferation, tissue patterning, stem cell maintenance and development. The primary cilium is an important center for transduction of the Hedgehog signal in vertebrates. In Hh's absence, the Ptch receptor localizes to the cilium, where it inhibits Smo activation. Gli proteins are phosphorylated by PKA, CKI and GSK3B and partially degraded into truncated Gli repressor form (GliR) that suppresses Hh target gene transcription in the nucleus. In Hh's presence, Ptch disappears from the cilium, and activated Smo contributes to the translocation of the protein complex Gli, Sufu, Kif7 to ciliary tip, where Gli dissociates from the negative regulator Sufu. The production of Gli activator form (GliA) occurs and the increased nuclear accumulation of GliA results in activation transcription of Hh target genes.

Interactions and regulation (reference wiring, genes placed by orthology)
Key: -> activation, -| inhibition, => induced expression, =| repressed expression, --- binding, -+- dissociation, ..> indirect effect, -/- lost interaction, ... state change.
PTCH1/PTCH2 -| SMO
GPR161 -> 3',5'-Cyclic AMP
3',5'-Cyclic AMP -> PRKACB
PRKACB --- CSNK1A1 group (CSNK1A1, CSNK1G2, CSNK1G1, CSNK1G3, CSNK1D, CSNK1E); GSK3B
PRKACB -> GLI1/GLI2/GLI3 (phosphorylation)
GLI1/GLI2/GLI3 --- SUFU; KIF7
IHH/DHH/SHH --- DISP1
HHATL -| HHAT
IQCE --- the complex of EFCAB7 + EVC/EVC2
the complex of 102031974 [ARRB] + KIF3A -> GLI1/GLI2/GLI3
KIF3A --- 102031974 [ARRB]
102031974 [ARRB] --- GPR161
HHIP -| IHH/DHH/SHH
IHH/DHH/SHH -> PTCH1/PTCH2; LRP2/BOC/CDON
PTCH1/PTCH2 --- LRP2/BOC/CDON
MGRN1 -| SMO
MOSMO -| SMO
EVC/EVC2 --- SMO
SMO -| PRKACB
SMO --- 102031974 [ARRB]
GRK2/GRK3 --- CSNK1A1 group
GRK2/GRK3 -> SMO
CSNK1A1 group -> SMO (phosphorylation)
GLI1/GLI2/GLI3 =| GLI1/GLI2/GLI3; PTCH1/PTCH2; HHIP; CCND1/CCND2; BCL2
CUL1 --- BTRC/FBXW11
The complex of CUL1 + BTRC/FBXW11 ubiquitinates GLI1/GLI2/GLI3
SMURF2/SMURF1 ubiquitinates PTCH1/PTCH2
The complex of CUL3 + SPOP/SPOPL ubiquitinates SUFU
CUL3 --- SPOP/SPOPL
The complex of SPOP/SPOPL + CUL3 ubiquitinates GLI1/GLI2/GLI3
GLI1/GLI2/GLI3 => GLI1/GLI2/GLI3; PTCH1/PTCH2; HHIP; CCND1/CCND2; BCL2

Genes
PTCH1 (102033626): patched 1 [K06225]
PTCH2 (102044466): patched 2 [K11101]
SMO (102034074): smoothened, frizzled class receptor [K06226]
GPR161 (102044683): G protein-coupled receptor 161 [K08439]
PRKACB (102039982): protein kinase cAMP-activated catalytic subunit beta [K04345; EC 2.7.11.11]
CSNK1A1 (102035497): casein kinase 1 alpha 1 [K08957; EC 2.7.11.1]
CSNK1G2 (102032237): casein kinase 1 gamma 2 [K08958; EC 2.7.11.1]
CSNK1G1 (102032790): casein kinase 1 gamma 1 [K08958; EC 2.7.11.1]
CSNK1G3 (102040906): casein kinase 1 gamma 3 [K08958; EC 2.7.11.1]
CSNK1D (102042706): casein kinase 1 delta [K08959; EC 2.7.11.1]
CSNK1E (102035003): casein kinase I isoform epsilon [K08960; EC 2.7.11.1]
GSK3B (102034944): glycogen synthase kinase 3 beta [K03083; EC 2.7.11.26]
GLI1 (102034870): GLI family zinc finger 1 [K16797]
GLI2 (102033086): GLI family zinc finger 2 [K16798]
GLI3 (102043145): GLI family zinc finger 3 [K06230]
SUFU (102039051): SUFU negative regulator of hedgehog signaling [K06229]
KIF7 (102036975): kinesin family member 7 [K18806]
HHIP (102043281): hedgehog interacting protein [K06231]
CCND1 (102042858): cyclin D1 [K04503]
CCND2 (102034688): cyclin D2 [K10151]
BCL2 (102032008): BCL2, apoptosis regulator [K02161]
CUL1 (102038503): cullin 1 [K03347]
BTRC (102038820): beta-transducin repeat containing E3 ubiquitin protein ligase [K03362]
FBXW11 (102045368): F-box and WD repeat domain containing 11 [K03362]
HHAT (102034265): hedgehog acyltransferase [K24678; EC 2.3.1.-]
HHATL (102041361): hedgehog acyltransferase-like [K24679]
SHH (102040849): sonic hedgehog [K11988]
IHH (102037302): indian hedgehog [K11989]
DHH (102034203): desert hedgehog [K11990]
DISP1 (102041708): dispatched RND transporter family member 1 [K24680]
SCUBE2 (102039662): signal peptide, CUB domain and EGF like domain containing 2 [K24706]
BOC (102031662): BOC cell adhesion associated, oncogene regulated [K20020]
CDON (102035032): cell adhesion associated, oncogene regulated [K20033]
LRP2 (102041200): LDL receptor related protein 2 [K06233]
MOSMO (102034508): chromosome unknown open reading frame, human C16orf52 [K23663]
MGRN1 (102033169): mahogunin ring finger 1 [K10604; EC 2.3.2.27]
SMURF2 (102038460): SMAD specific E3 ubiquitin protein ligase 2 [K04678; EC 2.3.2.26]
SMURF1 (102043782): SMAD specific E3 ubiquitin protein ligase 1 [K04678; EC 2.3.2.26]
GRK2 (102032477): G protein-coupled receptor kinase 2 [K00910; EC 2.7.11.15]
GRK3 (102036360): G protein-coupled receptor kinase 3 [K00910; EC 2.7.11.15]
EVC (102033801): EvC ciliary complex subunit 1 [K19605]
EVC2 (102031743): EvC ciliary complex subunit 2 [K19608]
EFCAB7 (102040952): EF-hand calcium binding domain 7 [K23852]
IQCE (102045126): IQ motif containing E [K24677]
102031974: beta-arrestin-1 [K04439]
KIF3A (102035559): kinesin family member 3A [K10394]
CUL3 (102038676): cullin 3 [K03869]
SPOP (102035999): speckle type BTB/POZ protein [K10523]
SPOPL (102040417): speckle type BTB/POZ protein like [K10523]
